Drought escape (DE) via ABA-independent pathway

Organism: Avena sativa
Source: Plant Reactome R-ASA-9928946

Inferred computationally, by protein orthology, from the curated rice pathway; names of forms and residue numbers follow that pathway's proteins.

Parent pathway: Mild drought

Steps (the source gives no order; links and order are inferred where one step's product is used by another):

Reaction 1: Expression of ELF3 (ABA-independent)
Outputs: Homologues of ELF3
Compartment: nucleoplasm
Where:
  Homologues of ELF3 = any of AVESA.00001b.r3.1Ag0003743, AVESA.00001b.r3.Ung0000183, AVESA.00001b.r3.1Ag0002251
Leads to: step 2

Reaction 2: Expression of PRR37 (ABA-independent)
Outputs: Homologues of PRR37
Compartment: nucleoplasm
Inhibited by: Mild drought [cytosol] | Homologues of ELF3
Where:
  Homologues of PRR37 = any of AVESA.00001b.r3.5Dg0002916, AVESA.00001b.r3.4Cg0000383

Reaction 3: Expression of MADS50 (ABA-independent)
Outputs: Homologues of MADS50
Compartment: nucleoplasm
Where:
  Homologues of MADS50 = any of AVESA.00001b.r3.1Dg0003520, AVESA.00001b.r3.4Cg0000972

Reaction 4: Expression of OsGI (ABA-independent)
Outputs: Homologues of OsGI
Compartment: nucleoplasm
Activators (+): Mild drought [cytosol]
Where:
  Homologues of OsGI = any of AVESA.00001b.r3.3Ag0000618, AVESA.00001b.r3.3Cg0000573, AVESA.00001b.r3.3Dg0000084

Reaction 5: Expression of florigens (ABA-independent)
Outputs: AVESA.00001b.r3.7Dg0003302
Compartment: nucleoplasm

Genes (11): AVESA.00001b.r3.1Ag0002251, AVESA.00001b.r3.1Ag0003743, AVESA.00001b.r3.1Dg0003520, AVESA.00001b.r3.3Ag0000618, AVESA.00001b.r3.3Cg0000573, AVESA.00001b.r3.3Dg0000084, AVESA.00001b.r3.4Cg0000383, AVESA.00001b.r3.4Cg0000972, AVESA.00001b.r3.5Dg0002916, AVESA.00001b.r3.7Dg0003302, AVESA.00001b.r3.Ung0000183